Cytokine Signaling in Immune system

Organism: Saccharomyces cerevisiae
Source: Reactome R-SCE-1280215

Inferred computationally, by protein orthology, from the curated human pathway; names of forms and residue numbers follow that pathway's proteins.

Parent pathway: Immune System
Contains the pathways:
- Interferon Signaling
- Signaling by Interleukins
- TNFR2 non-canonical NF-kB pathway

PMID: 12613569

Members (sub-pathways included) (50): ACA1, BCK1, CST6, GCN4, HOG1, LCB4, LCB5, MKK1, MKK2, MSG5, PBS2, PPH21, PPH22, PRE1, PRE10, PRE2, PRE3, PRE4, PRE5, PRE6, PRE8, PRE9, PUP1, PUP2, PUP3, RPN1, RPN11, RPN12, RPN2, RPN3, RPN5, RPN6, RPN7, RPN8, RPN9, RPT1, RPT2, RPT3, RPT4, RPT5, RPT6, RTS1, SCL1, SDP1, SKO1, SLT2, STE7, TIM54, TPD3, YPK3